Organism: Mycobacterium szulgai. Proteins placed by automatic annotation (unreviewed entries).

Sub-pathway: protein N(6)-(lipoyl)lysine from octanoyl-[acyl-carrier-protein]
Step 1 of 2: lipoyl(octanoyl) transferase (EC 2.3.1.181). Genes: lipB (AWC27_06905, A0A1X2E4I8)
  octanoyl-[ACP] + L-lysyl-[protein] = N(6)-octanoyl-L-lysyl-[protein] + holo-[ACP] + H(+) [RHEA:17665]
Step 2 of 2: lipoyl synthase (EC 2.8.1.8). Genes: lipA (AWC27_06910, A0A1X2E398)
  [[Fe-S] cluster scaffold protein carrying a second [4Fe-4S](2+) cluster] + N(6)-octanoyl-L-lysyl-[protein] + 2 oxidized [2Fe-2S]-[ferredoxin] + 2 S-adenosyl-L-methionine + 4 H(+) = [[Fe-S] cluster scaffold protein] + N(6)-[(R)-dihydrolipoyl]-L-lysyl-[protein] + 4 Fe(3+) + 2 hydrogen sulfide + 2 5'-deoxyadenosine + 2 L-methionine + 2 reduced [2Fe-2S]-[ferredoxin] [RHEA:16585]

Pathway: protein lipoylation via endogenous pathway (protein modification) in Mycobacterium szulgai.
